Streptomycin biosynthesis - Anaerotignum propionicum
KEGG pathway cpro00521
Organism: Anaerotignum propionicum (Prokaryotes > Bacteria > Clostridia > Anaerotignum)
Genes are placed on KEGG's reference pathway by orthology. The organism may not use every step.
Class: Metabolism > Biosynthesis of other secondary metabolites

Streptomycin is an aminocyclitol-aminoglycoside antibiotic produced by Streptomyces griseus. Streptomycin consists of aminocyclitol (streptidine), 6-deoxyhexose (streptose), and N-methyl-L-glucosamine moieties, which are formed by independent biosynthetic pathways. All of the moieties are derived from D-glucose. The streptidine moiety is synthesized via myo-inositol, which is then oxidized at C-1 and transaminated to give scyllo-inosamine. After phosphorylation, the compound is transamidinated by arginine. The same procedure is repeated at the C-3 position. The streptose moiety is made from D-glucose via a dTDP-glucose pathway. The exact biosynthetic route for the N-methyl-L-glucosamine moiety is unknown, though the biosynthetic gene cluster have been proposed.

Reactions:
- D-Glucose 1-phosphate => dTDP-glucose. dTTP + D-Glucose 1-phosphate <=> Diphosphate + dTDP-glucose (R02328, EC 2.7.7.24). Catalysed by glucose-1-phosphate thymidylyltransferase: rmlA (CPRO_02330).
- D-Glucose 1-phosphate <=> D-Glucose 6-phosphate (R08639, EC 5.4.2.2). Catalysed by phosphoglucomutase: pgcA (CPRO_01990).
- D-Glucose => D-Glucose 6-phosphate. ATP + D-Glucose <=> ADP + D-Glucose 6-phosphate (R00299, EC 2.7.1.2). Catalysed by glucokinase: glcK_1 (CPRO_06860), glcK_2 (CPRO_09890).
